AGORA2 Virgibacillus massiliensis Vm 5: Nucleotide interconversion
Organism: Virgibacillus massiliensis Vm 5
57 reactions and 36 genes.

reaction | equation | compartment | EC | gene rule | PMID
23PDE2: 2,3-Cyclic UMP 3-nucleotidohydrolase | 2,3-cyclic UMP(1-) + H2O -> 3-UMP(2-) + H+ | cytosol | 3.1.4.16 | BN990_RS15565 | -
23PDE4: 2,3-Cyclic CMP 3-nucleotidohydrolase | 2,3-Cyclic CMP + H2O -> 3-cmp + H+ | cytosol | 3.1.4.16 | BN990_RS15565 | -
23PDE7: 2,3-Cyclic AMP 3-nucleotidohydrolase | 2,3-Cyclic AMP + H2O -> 3-AMP(2-) + H+ | cytosol | 3.1.4.16 | BN990_RS15565 | -
23PDE9: 2,3-Cyclic GMP 3-nucleotidohydrolase | 2,3-Cyclic GMP + H2O -> 3-GMP + H+ | cytosol | 3.1.4.16 | BN990_RS15565 | -
ADK1: Adenylate Kinase | AMP + ATP <-> 2 ADP | cytosol | 2.7.4.3 | BN990_RS17920 | -
ADK2: adenylate kinase (Inorganic triphosphate) | AMP + triphosphate(5-) <-> ADP + Diphosphate | cytosol | 2.7.4.3 | BN990_RS17920 | -
ADNCYC: Adenylate Cyclase | ATP -> 3,5-cyclic AMP(1-) + Diphosphate | cytosol | 4.6.1.1 | BN990_RS14100 or BN990_RS14100 | -
ADPRDP: ADPribose Diphosphatase | ADPribose + H2O -> AMP + 2 H+ + alpha-D-Ribose 5-phosphate | cytosol | 3.6.1.13 | BN990_RS09760 | -
BPNT: 3, 5-Bisphosphate Nucleotidase | H2O + adenosine 3,5-bismonophosphate(4-) -> AMP + phosphate | cytosol | 3.1.3.7, 3.1.3.97 | - | -
CYTDK1: ATPcytidine 5-Phosphotransferase | ATP + Cytidine -> ADP + CMP + H+ | cytosol | 2.7.1.213, 2.7.1.48 | BN990_RS08560 | -
CYTDK2: cytidine kinase (GTP) | Cytidine + GTP -> CMP + GDP + H+ | cytosol | 2.7.1.213, 2.7.1.48 | BN990_RS08560 | -
CYTK1: Cytidylate Kinase (CMP) | ATP + CMP <-> ADP + CDP | cytosol | 2.7.4.14, 2.7.4.25 | BN990_RS10010 | -
NDPK3: Nucleoside-Diphosphate Kinase (ATP:CDP) | ATP + CDP <-> ADP + CTP | cytosol | 2.7.4.6 | BN990_RS10095 | -
RNDR3: Ribonucleoside-Diphosphate Reductase (CDP) | CDP + Reduced thioredoxin -> dCDP + H2O + Oxidized thioredoxin | cytosol | 1.17.4.1 | (BN990_RS19635 or BN990_RS02085) or (BN990_RS19645 or BN990_RS02075) | -
CYTK2: Cytidylate Kinase (dCMP) | ATP + dCMP <-> ADP + dCDP | cytosol | 2.7.4.13, 2.7.4.14, 2.7.4.25 | BN990_RS10010 | -
NDPK7: Nucleoside-Diphosphate Kinase (ATP:dCDP) | ATP + dCDP <-> ADP + dCTP | cytosol | 2.7.4.6 | BN990_RS10095 | -
DURIK1: Deoxyuridine Kinase (ATP:Deoxyuridine) | ATP + Deoxyuridine -> ADP + dUMP + H+ | cytosol | 2.7.1.145, 2.7.1.21 | BN990_RS02660 | -
TMDS: Thymidylate Synthase | dUMP + 5,10-Methylenetetrahydrofolate -> 7,8-Dihydrofolate + dTMP | cytosol | 2.1.1.45 | BN990_RS10340 | -
DTMPK: DTMP Kinase | ATP + dTMP -> ADP + dTDP | cytosol | 2.7.4.12, 2.7.4.13, 2.7.4.9 | BN990_RS00255 | -
NDPK4: Nucleoside-Diphosphate Kinase (ATP:dTDP) | ATP + dTDP <-> ADP + dTTP | cytosol | 2.7.4.6 | BN990_RS10095 | -
DURIPP: Deoxyuridine Phosphorylase | Deoxyuridine + phosphate <-> 2-Deoxy-D-ribose 1-phosphate + uracil | cytosol | 2.4.2.1, 2.4.2.2, 2.4.2.3, 2.4.2.4 | (BN990_RS09795 or BN990_RS07210 or BN990_RS04515) or BN990_RS09800 | -
GK1: Guanylate Kinase (GMP:ATP) | ATP + GMP <-> ADP + GDP | cytosol | 2.7.4.8 | BN990_RS21640 or BN990_RS11870 | -
GMPR: GMP Reductase | GMP + 2 H+ + NADPH -> IMP + NADP+ + Ammonium | cytosol | 1.7.1.7 | BN990_RS01045 | -
ADSS: Adenylosuccinate Synthase | L-aspartate + GTP + IMP -> N6-(1,2-Dicarboxyethyl)-AMP + GDP + 2 H+ + phosphate | cytosol | 6.3.4.4 | BN990_RS00680 | -
IMPD: IMP Dehydrogenase | H2O + IMP + NAD+ -> H+ + NADH + Xanthosine 5-phosphate | cytosol | 1.1.1.205 | BN990_RS00505 or BN990_RS12385 | -
NTD10: 5-Nucleotidase (XMP) | H2O + Xanthosine 5-phosphate -> phosphate + xanthosine | cytosol | 3.1.3.5 | BN990_RS16365 | -
PUNP7: Purine-Nucleoside Phosphorylase (Xanthosine) | phosphate + xanthosine <-> alpha-D-Ribose 1-phosphate + Xanthine | cytosol | 2.4.2.-, 2.4.2.1 | BN990_RS09795 or BN990_RS07210 or BN990_RS04515 | -
PUNP1: Purine-Nucleoside Phosphorylase (Adenosine) | Adenosine + phosphate <-> Adenine + alpha-D-Ribose 1-phosphate | cytosol | 2.4.2.1 | BN990_RS09795 or BN990_RS04515 or BN990_RS07210 | -
ADD: adenine deaminase | Adenine + H2O + H+ -> Hypoxanthine + Ammonium | cytosol | 3.5.4.2 | BN990_RS19385 or BN990_RS03950 or BN990_RS17070 | -
XTSNH: Xanthosine hydrolase | H2O + xanthosine -> D-ribose + Xanthine | cytosol | 3.2.2.8 | BN990_RS06650 or BN990_RS15020 or BN990_RS15025 | -
INSH: Inosine hydrolase | H2O + Inosine -> Hypoxanthine + D-ribose | cytosol | 3.2.2.8 | BN990_RS06650 or BN990_RS15020 or BN990_RS15025 | -
NDPK1: Nucleoside-Diphosphate Kinase (ATP:GDP) | ATP + GDP <-> ADP + GTP | cytosol | 2.7.4.6 | BN990_RS10095 | -
NDPK2: Nucleoside-Diphosphate Kinase (ATP:UDP) | ATP + UDP <-> ADP + UTP | cytosol | 2.7.4.6 | BN990_RS10095 | -
CTPS1: CTP Synthase (NH3) | ATP + Ammonium + UTP -> ADP + CTP + 2 H+ + phosphate | cytosol | 6.3.4.2 | BN990_RS02620 | -
CYTDK4: UTPcytidine 5-phosphotransferase | Cytidine + UTP -> CMP + H+ + UDP | cytosol | 2.7.1.48 | BN990_RS08560 | -
NTD7: 5-Nucleotidase (AMP) | AMP + H2O -> Adenosine + phosphate | cytosol | 3.1.3.5 | BN990_RS16365 | -
NTD9: 5-Nucleotidase (GMP) | GMP + H2O -> Guanosine + phosphate | cytosol | 3.1.3.5 | BN990_RS16365 | -
GNNUC: Guanosine ribohydrolase | Guanosine + H2O -> Guanine + D-ribose | cytosol | 3.2.2.1 | BN990_RS06650 or BN990_RS15020 or BN990_RS15025 | -
RNDR1: Ribonucleoside-Diphosphate Reductase (ADP) | ADP + Reduced thioredoxin -> dADP + H2O + Oxidized thioredoxin | cytosol | 1.17.4.1 | (BN990_RS02085 or BN990_RS19635) or (BN990_RS02075 or BN990_RS19645) | -
GK2: guanylate kinase (GMPdATP) | dATP + GMP <-> dADP + GDP | cytosol | 2.7.4.8 | BN990_RS21640 or BN990_RS11870 | -
NDPK8: Nucleoside-Diphosphate Kinase (ATP:dADP) | ATP + dADP <-> ADP + dATP | cytosol | 2.7.4.6 | BN990_RS10095 | -
r0345: ATP:AMP Phosphotransferase Ec:2.7.4.11 | ATP + dAMP(2-) <-> ADP + dADP | cytosol | 2.7.4.11 | BN990_RS17920 | -
RNDR2: Ribonucleoside-Diphosphate Reductase (GDP) | GDP + Reduced thioredoxin -> dGDP + H2O + Oxidized thioredoxin | cytosol | 1.17.4.1 | (BN990_RS19635 or BN990_RS02085) or (BN990_RS02075 or BN990_RS19645) | -
DGK1: Deoxyguanylate Kinase (dGMP:ATP) | ATP + dGMP <-> ADP + dGDP | cytosol | 2.7.4.12, 2.7.4.13, 2.7.4.8 | BN990_RS11870 or BN990_RS21640 | -
NDPK5: Nucleoside-Diphosphate Kinase (ATP:dGDP) | ATP + dGDP <-> ADP + dGTP | cytosol | 2.7.4.6 | BN990_RS10095 | -
RNDR4: Ribonucleoside-Diphosphate Reductase (UDP) | Reduced thioredoxin + UDP -> dUDP + H2O + Oxidized thioredoxin | cytosol | 1.17.4.1 | (BN990_RS02085 or BN990_RS19635) or (BN990_RS19645 or BN990_RS02075) | -
NDPK6: Nucleoside-Diphosphate Kinase (ATP:dUDP) | ATP + dUDP <-> ADP + dUTP | cytosol | 2.7.4.6 | BN990_RS10095 | -
SADT: Sulfate Adenylyltransferase | ATP + H+ + sulfate -> 5-adenylyl sulfate(2-) + Diphosphate | cytosol | 2.7.7.4 | BN990_RS00805 | -
ADSK: Adenylyl-Sulfate Kinase | 5-adenylyl sulfate(2-) + ATP -> ADP + H+ + Phosphoadenosine phosphosulfate | cytosol | 2.7.1.25 | BN990_RS00810 | -
TMDK1: Thymidine Kinase (ATP:Thymidine) | ATP + Thymidine -> ADP + dTMP + H+ | cytosol | 2.7.1.145, 2.7.1.21 | BN990_RS02660 | -
URIDK1: uridylate kinase (UMP) | ATP + UMP -> ADP + UDP | cytosol | 2.7.4.22 | - | -
CYTDK3: ITPcytidine 5-phosphotransferase | Cytidine + ITP(3-) -> CMP + H+ + IDP(3-) | cytosol | 2.7.4.14 | BN990_RS10010 | -
NDPK9: Nucleoside-Diphosphate Kinase (ATP:IDP) | ATP + IDP(3-) <-> ADP + ITP(3-) | cytosol | 2.7.4.6 | BN990_RS10095 | -
DADNK: Deoxyadenosine Kinase | ATP + 2-deoxyadenosine -> ADP + dAMP(2-) + H+ | cytosol | 2.7.1.145, 2.7.1.74, 2.7.1.76 | (BN990_RS00410 or BN990_RS00415) and (BN990_RS00410 or BN990_RS00415) | -
NTD6: 5-Nucleotidase (dAMP) | dAMP(2-) + H2O -> 2-deoxyadenosine + phosphate | cytosol | 3.1.3.5, 3.1.3.89 | BN990_RS16365 | -
NTD8: 5-Nucleotidase (dGMP) | dGMP + H2O -> Deoxyguanosine + phosphate | cytosol | 3.1.3.5, 3.1.3.89 | BN990_RS16365 | -
r0456: ATP:Deoxyguanosine 5-Phosphotransferase | ATP + Deoxyguanosine -> ADP + dGMP + H+ | cytosol | 2.7.1.113 | (BN990_RS00415 or BN990_RS00410) and (BN990_RS00415 or BN990_RS00410) | -